S-adenosyl-L-methionine biosynthesis in Ephemeroptericola cinctiostellae

Class: Amino-acid biosynthesis. Proteins placed by automatic annotation (unreviewed entries).

Sub-pathway: S-adenosyl-L-methionine from L-methionine
Step 1 of 1: methionine adenosyltransferase (EC 2.5.1.6). Genes: metK (DTO96_102002, A0A345DD18)
  L-methionine + ATP + H2O = S-adenosyl-L-methionine + phosphate + diphosphate [RHEA:21080]
